Lipoprotein biosynthesis (signal peptide cleavage) in Grimontia marina

Class: Protein modification. Proteins placed by automatic annotation (unreviewed entries).

Other members. Genes: lspA (GMA8713_00819, A0A128EWS1)
